Pathway: Novobiocin biosynthesis - Neobacillus drentensis
KEGG pathway ndt00401
Organism: Neobacillus drentensis (Prokaryotes > Bacteria > Bacilli > Neobacillus)
Projected from a reference pathway through KEGG orthologs, so not all of it need apply to this organism.
Class: Metabolism > Biosynthesis of other secondary metabolites

Reactions
* L-Tyrosine <=> 3-(4-Hydroxyphenyl)pyruvate. L-Tyrosine + 2-Oxoglutarate <=> 3-(4-Hydroxyphenyl)pyruvate + L-Glutamate (R00734, EC 2.6.1.1, 2.6.1.9). Catalysed by aspartate aminotransferase: L1999_20430; histidinol-phosphate aminotransferase: hisC (L1999_20565).
* Prephenate => 3-(4-Hydroxyphenyl)pyruvate. Prephenate + NAD+ <=> 3-(4-Hydroxyphenyl)pyruvate + CO2 + NADH + H+ (R01728, EC 1.3.1.12). Catalysed by prephenate dehydrogenase: L1999_20560.
